Retroperitoneal Fibrosis
Mus musculus, Rat Genome Database disease ontology annotations

A slowly progressive condition of unknown etiology, characterized by deposition of fibrous tissue in the retroperitoneal space compressing the ureters, great vessels, bile duct, and other structures. When associated with abdominal aortic aneurysm, it may be called chronic periaortitis or inflammatory perianeurysmal fibrosis.

Identifier: DOID:9005176
Synonyms: chronic periaortitides; Chronic Periaortitis; Idiopathic Retroperitoneal Fibrosis; Inflammatory Perianeurysmal Fibrosis; Ormond's Disease; Ormond Disease
Parent terms: is a Fibrosis
Evidence codes: ISO sequence orthology

Genes annotated directly (1):
- Cd36 (CD36 molecule): ISO PMID:16014033
